# mitochondrial DNA depletion syndrome 12b

Organism: Mus musculus
Source: Rat Genome Database disease ontology annotations
Evidence codes: ISO sequence orthology

A mitochondrial DNA depletion syndrome that is characterized by childhood onset of slowly progressive hypertrophic cardiomyopathy and generalized skeletal myopathy resulting in exercise intolerance, muscle weakness, and atrophy, and has material basis in autosomal recessive inheritance of homozygous or compound heterozygous mutation in the the solute carrier family 25 member 4 on chromosome 4q35.

Genes annotated directly (1):
- Slc25a4 (solute carrier family 25 (mitochondrial carrier, adenine nucleotide translocator), member 4): ISO from OMIM; ISO from ClinVar PMID:23401503

Identifier: DOID:0080335
Synonyms: autosomal recessive mitochondrial DNA depletion syndrome-12B; mitochondrial DNA depletion syndrome 12B (cardiomyopathic type) AR; mitochondrial DNA depletion syndrome 12B (cardiomyopathic type), autosomal recessive; MTDPS12B
Parent terms: is a cardiomyopathy; is a autosomal recessive disease; is a mitochondrial DNA depletion syndrome; is a mitochondrial myopathy
